Organism: Streptomyces triticiradicis. Proteins placed by automatic annotation (unreviewed entries).

Sub-pathway: carbamoyl phosphate from L-arginine
Step 1 of 2: arginine deiminase (EC 3.5.3.6). Genes: arcA (F8144_43200, A0A7J5D1R1), arcA (F8144_32820, A0A7J5D930), arcA (F8144_08615, A0A7J5DKA3)
  L-arginine + H2O = L-citrulline + NH4(+) [RHEA:19597]

Pathway: L-arginine degradation via ADI pathway (amino-acid degradation) in Streptomyces triticiradicis.
